Purine salvage in Rhizobacter gummiphilus NS21

Genome GCF_002116905.1 (Betaproteobacteria); 1 of 5 orthologous groups present.

- Hpt1, Hypoxanthine phosphoribosyltransferase (COG2236; EC  2.4.2.8;EC 2.4.2.22): A4W93_RS13010 (WP_085751007.1, 173 aa)
  IMP + diphosphate = hypoxanthine + 5-phospho-alpha-D-ribose 1-diphosphate; XMP + diphosphate = xanthine + 5-phospho-alpha-D-ribose 1-diphosphate
Not found in this genome: DeoD (COG0813), XapA (COG0005), Apt (COG0503), HptA (COG0634)
